Organism: Lolium perenne
Source: MapMan bin assignment (PLAZA 5.0)

Genes assigned to this bin (3):
- V3.Lp_chr2_0G10534
- V3.Lp_chr3_0G14014
- V3.Lp_chr5_0G15662

MapMan bin: RNA biosynthesis > DNA-dependent RNA polymerase (Pol) complexes > Pol I-V shared regulatory components > subunit 11
Identifier: 15.1.6.9
Parent bin: RNA biosynthesis > DNA-dependent RNA polymerase (Pol) complexes > Pol I-V shared regulatory components
